A KEGG organism pathway
Organism: Citrobacter rodentium (Prokaryotes > Bacteria > Enterobacteria > Citrobacter)
Derived from the reference map by orthology, which does not show that the pathway is active here.

## Reaction sequence 1
1) Malonyl-[acyl-carrier protein] => Malonyl-[acp] methyl ester. S-Adenosyl-L-methionine + Malonyl-[acyl-carrier protein] <=> S-Adenosyl-L-homocysteine + Malonyl-[acp] methyl ester (R09543, EC 2.1.1.197). Catalysed by malonyl-CoA O-methyltransferase: bioC (ROD_07781).
2) Malonyl-[acp] methyl ester => 3-Ketoglutaryl-[acp] methyl ester. Malonyl-[acp] methyl ester + Malonyl-[acyl-carrier protein] <=> 3-Ketoglutaryl-[acp] methyl ester + CO2 + Acyl-carrier protein (R10115, EC 2.3.1.179, 2.3.1.41). Catalysed by 3-oxoacyl-[acyl-carrier-protein] synthase I: fabB (ROD_27351), ROD_43281; 3-oxoacyl-[acyl-carrier-protein] synthase II: fabF (ROD_11571), ROD_35111, ROD_43251.
3) 3-Ketoglutaryl-[acp] methyl ester => 3-Hydroxyglutaryl-[acp] methyl ester. 3-Ketoglutaryl-[acp] methyl ester + NADPH + H+ <=> 3-Hydroxyglutaryl-[acp] methyl ester + NADP+ (R10116, EC 1.1.1.100). Catalysed by 3-oxoacyl-[acyl-carrier protein] reductase: fabG (ROD_11551), ROD_35141, ROD_43261.
4) 3-Hydroxyglutaryl-[acp] methyl ester => Enoylglutaryl-[acp] methyl ester. 3-Hydroxyglutaryl-[acp] methyl ester <=> Enoylglutaryl-[acp] methyl ester + H2O (R10117, EC 4.2.1.59). Catalysed by 3-hydroxyacyl-[acyl-carrier-protein] dehydratase: fabZ (ROD_01831).
5) Enoylglutaryl-[acp] methyl ester => Glutaryl-[acp] methyl ester. Enoylglutaryl-[acp] methyl ester + NADPH + H+ <=> Glutaryl-[acp] methyl ester + NADP+ (R10118, EC 1.3.1.10). Catalysed by enoyl-[acyl-carrier protein] reductase I: fabI (ROD_17111).
6) Glutaryl-[acp] methyl ester => 3-Ketopimeloyl-[acp] methyl ester. Glutaryl-[acp] methyl ester + Malonyl-[acyl-carrier protein] <=> 3-Ketopimeloyl-[acp] methyl ester + CO2 + Acyl-carrier protein (R10119, EC 2.3.1.179, 2.3.1.41). Catalysed by 3-oxoacyl-[acyl-carrier-protein] synthase I: fabB, ROD_43281; 3-oxoacyl-[acyl-carrier-protein] synthase II: fabF, ROD_35111, ROD_43251.
7) 3-Ketopimeloyl-[acp] methyl ester => 3-Hydroxypimeloyl-[acp] methyl ester. 3-Ketopimeloyl-[acp] methyl ester + NADPH + H+ <=> 3-Hydroxypimeloyl-[acp] methyl ester + NADP+ (R10120, EC 1.1.1.100). Catalysed by 3-oxoacyl-[acyl-carrier protein] reductase: fabG, ROD_35141, ROD_43261.
8) 3-Hydroxypimeloyl-[acp] methyl ester => Enoylpimeloyl-[acp] methyl ester. 3-Hydroxypimeloyl-[acp] methyl ester <=> Enoylpimeloyl-[acp] methyl ester + H2O (R10121, EC 4.2.1.59). Catalysed by 3-hydroxyacyl-[acyl-carrier-protein] dehydratase: fabZ.
9) Enoylpimeloyl-[acp] methyl ester => Pimeloyl-[acyl-carrier protein] methyl ester. Enoylpimeloyl-[acp] methyl ester + NADPH + H+ <=> Pimeloyl-[acyl-carrier protein] methyl ester + NADP+ (R10122, EC 1.3.1.10). Catalysed by enoyl-[acyl-carrier protein] reductase I: fabI.
10) Pimeloyl-[acyl-carrier protein] methyl ester => Pimeloyl-[acyl-carrier protein]. Pimeloyl-[acyl-carrier protein] methyl ester + H2O <=> Pimeloyl-[acyl-carrier protein] + Methanol (R09725, EC 3.1.1.85). Catalysed by pimeloyl-[acyl-carrier protein] methyl ester esterase: bioH (ROD_44111).

## Reaction sequence 2
1) Pimeloyl-[acyl-carrier protein] => 8-Amino-7-oxononanoate. Pimeloyl-[acyl-carrier protein] + L-Alanine <=> 8-Amino-7-oxononanoate + Acyl-carrier protein + CO2 (R10124, EC 2.3.1.47). Catalysed by 8-amino-7-oxononanoate synthase: bioF (ROD_07771).
2) New starting compound: Pimeloyl-CoA => 8-Amino-7-oxononanoate. Pimeloyl-CoA + L-Alanine <=> 8-Amino-7-oxononanoate + CoA + CO2 (R03210, EC 2.3.1.47). Catalysed by 8-amino-7-oxononanoate synthase: bioF.
3) 8-Amino-7-oxononanoate => 7,8-Diaminononanoate. S-Adenosyl-L-methionine + 8-Amino-7-oxononanoate <=> S-Adenosyl-4-methylthio-2-oxobutanoate + 7,8-Diaminononanoate (R03231, EC 2.6.1.62). Catalysed by adenosylmethionine---8-amino-7-oxononanoate aminotransferase: bioA (ROD_07751).
4) 7,8-Diaminononanoate => Dethiobiotin. ATP + 7,8-Diaminononanoate + CO2 <=> ADP + Orthophosphate + Dethiobiotin (R03182, EC 6.3.3.3). Catalysed by dethiobiotin synthetase: bioD (ROD_07791), ROD_14721.
5) Dethiobiotin => Biotin. Dethiobiotin + Sulfur donor + 2 S-Adenosyl-L-methionine + 2 e- + 2 H+ <=> Biotin + 2 L-Methionine + 2 5'-Deoxyadenosine (R01078, EC 2.8.1.6). Catalysed by biotin synthase: bioB (ROD_07761).

## Further reactions
8-Amino-7-(carboxyamino)nonanoate => Dethiobiotin. 8-Amino-7-(carboxyamino)nonanoate + ATP <=> Dethiobiotin + ADP + Orthophosphate (R12934, EC 6.3.3.3). Catalysed by dethiobiotin synthetase: bioD, ROD_14721.
Biotin => Biotinyl-5'-AMP. ATP + Biotin <=> Diphosphate + Biotinyl-5'-AMP (R01074, EC 6.3.4.15). Catalysed by BirA family transcriptional regulator, biotin operon repressor / biotin---[acetyl-CoA-carboxylase] ligase: birA (ROD_37761).
Biotinyl-5'-AMP => Holo-[carboxylase]. Biotinyl-5'-AMP + Apo-[carboxylase] <=> AMP + Holo-[carboxylase] (R05145, EC 6.3.4.15). Catalysed by BirA family transcriptional regulator, biotin operon repressor / biotin---[acetyl-CoA-carboxylase] ligase: birA.
Biotin sulfoxide => Biotin. Biotin sulfoxide + NADPH + H+ <=> Biotin + NADP+ + H2O (R10127, EC 1.-.-.-). Catalysed by biotin/methionine sulfoxide reductase: bisC (ROD_42561).

## Compounds on the reference map, across all species
L-Lysine; Urea; Biotin; Acyl-[acyl-carrier protein]; 7,8-Diaminononanoate; Pimeloyl-CoA; 8-Amino-7-oxononanoate; Malonyl-[acyl-carrier protein]; Biotinyl-CoA; Dethiobiotin; Pimelate; Biocytin; Biotinyl-5'-AMP; Holo-[carboxylase]; Malonyl-[acp] methyl ester; Pimeloyl-[acyl-carrier protein]; Pimeloyl-[acyl-carrier protein] methyl ester; 3-Ketoglutaryl-[acp] methyl ester; 3-Hydroxyglutaryl-[acp] methyl ester; Enoylglutaryl-[acp] methyl ester; Glutaryl-[acp] methyl ester; 3-Ketopimeloyl-[acp] methyl ester; 3-Hydroxypimeloyl-[acp] methyl ester; Enoylpimeloyl-[acp] methyl ester; Bisnorbiotin; Tetranorbiotin; Biotin sulfoxide; Biotin sulfone

The pathway described above: Biotin metabolism - Citrobacter rodentium
KEGG pathway cro00780
Class: Metabolism > Metabolism of cofactors and vitamins

Biotin (vitamin H or vitamin B7) is the essential cofactor of biotin-dependent carboxylases, such as pyruvate carboxylase and acetyl-CoA carboxylase. Mammals cannot synthesize biotin, while in bacteria, fungi, and plants it is synthesized from pimelate thioester through different pathways. In E. coli and many organisms, pimelate thioester is derived from malonyl-ACP. The pathway starts with the methylation to malonyl-ACP methyl ester, followed by the fatty acid chain elongation cycle to form pimeloyl-ACP methyl ester, which is then demethylated to form pimeloyl-ACP. Pimeloyl-ACP is converted to biotin through the final four steps in the biotin bicyclic ring assembly, which are conserved among biotin-producing organisms. In B. subtilis, biotin is derived from pimeloyl-ACP formed by oxidative cleavage of long-chain acyl-ACPs. Some bacteria synthesize biotin from pimeloyl-CoA derived from pimelate. Biotin is covalently attached to biotin-dependent carboxylase by biotin protein ligase, also known as holocarboxylase synthase in mammals, to form an active holocarboxylase. After degradation of the biotinylated carboxylase into biocytin, it is further degraded by biotinidase to release free biotin, which is recycled in holocarboxylase synthesis. Biotin is catabolized by beta-oxidation of the valeric acid side chain or oxidation of sulfur in the heterocyclic ring.

## Modules complete in this genome
Biotin biosynthesis, pimeloyl-ACP/CoA => biotin (M00123)
Pimeloyl-ACP biosynthesis, BioC-BioH pathway, malonyl-ACP => pimeloyl-ACP (M00572)
